Organism: Helicobacter mehlei. Proteins placed by automatic annotation (unreviewed entries).

Sub-pathway: (S)-malate from fumarate
Step 1 of 1: fumarate hydratase (EC 4.2.1.2). Genes: fumC (FNE76_01415, A0A553V2C2)
  (S)-malate = fumarate + H2O [RHEA:12460]

Sub-pathway: oxaloacetate from (S)-malate (quinone route)
Step 1 of 1: malate dehydrogenase (quinone) (EC 1.1.5.4). Genes: FNE76_07030 (A0A553ULG9)
  (S)-malate + a quinone = a quinol + oxaloacetate [RHEA:46012]

Sub-pathway: isocitrate from oxaloacetate
Step 1 of 2: citrate synthase (unknown stereospecificity) (EC 2.3.3.16); citrate (Si)-synthase (EC 2.3.3.1). Genes: FNE76_05680 (A0A553UQK4), FNE76_01910 (A0A553V1F0)
  oxaloacetate + acetyl-CoA + H2O = citrate + CoA + H(+) [RHEA:16845]
Step 2 of 2: aconitate hydratase (EC 4.2.1.3); 2-methylisocitrate dehydratase (EC 4.2.1.99). Genes: acnB (FNE76_02085, A0A553V1D3)
  citrate = D-threo-isocitrate [RHEA:10336]
  (2S,3R)-3-hydroxybutane-1,2,3-tricarboxylate = 2-methyl-cis-aconitate + H2O [RHEA:17941]

Pathway: tricarboxylic acid cycle (carbohydrate metabolism) in Helicobacter mehlei.
